Organism: Marinobacter santoriniensis NKSG1. Proteins placed by automatic annotation (unreviewed entries).

Sub-pathway: L-tryptophan from chorismate
Step 1 of 5: anthranilate synthase (EC 4.1.3.27). Genes: trpE (MSNKSG1_12502, M7CSH5)
  chorismate + L-glutamine = anthranilate + pyruvate + L-glutamate + H(+) [RHEA:21732]
Step 2 of 5: anthranilate phosphoribosyltransferase (EC 2.4.2.18). Genes: trpD (MSNKSG1_12512, M7DBP8)
  N-(5-phospho-beta-D-ribosyl)anthranilate + diphosphate = 5-phospho-alpha-D-ribose 1-diphosphate + anthranilate [RHEA:11768]
Step 3 of 5: phosphoribosylanthranilate isomerase (EC 5.3.1.24). Genes: trpF (MSNKSG1_06513, M7DCW2)
  N-(5-phospho-beta-D-ribosyl)anthranilate = 1-(2-carboxyphenylamino)-1-deoxy-D-ribulose 5-phosphate [RHEA:21540]
Step 4 of 5: indole-3-glycerol-phosphate synthase (EC 4.1.1.48). Genes: trpC (MSNKSG1_12517, M7D2W1)
  1-(2-carboxyphenylamino)-1-deoxy-D-ribulose 5-phosphate + H(+) = (1S,2R)-1-C-(indol-3-yl)glycerol 3-phosphate + CO2 + H2O [RHEA:23476]
Step 5 of 5: tryptophan synthase (EC 4.2.1.20). Genes: trpB (MSNKSG1_06508, M7CPC7), trpB (MSNKSG1_10843, M7CRW7), trpA (MSNKSG1_06503, M7CTK3)
  (1S,2R)-1-C-(indol-3-yl)glycerol 3-phosphate + L-serine = D-glyceraldehyde 3-phosphate + L-tryptophan + H2O [RHEA:10532]

Pathway: L-tryptophan biosynthesis (amino-acid biosynthesis) in Marinobacter santoriniensis NKSG1.
